# Two-component system - Bacillus altitudinis
KEGG pathway balt02020
Organism: Bacillus altitudinis (Prokaryotes > Bacteria > Bacilli > Bacillus)
Derived from the reference map by orthology, which does not show that the pathway is active here.
Class: Environmental Information Processing > Signal transduction

## Interactions and regulation (reference wiring, genes placed by orthology)
  Orthophosphate is linked to CFN77_13725 [phoR] (relation type not given).
  CFN77_13725 [phoR] activates CFN77_13730 [phoB1] by phosphorylation.
  CFN77_13730 [phoB1] induces expression of CFN77_04780 [ALP].
  CFN77_15855 [cssS] activates CFN77_15850 [cssR] by phosphorylation.
  CFN77_15850 [cssR] induces expression of CFN77_06600 [degP]/CFN77_15845 [degP].
  comX activates CFN77_15295 [comP].
  CFN77_15295 [comP] activates CFN77_15290 [comA] by phosphorylation.
  CFN77_17020 [degS] activates CFN77_17015 [degU] by phosphorylation.
  Bacitracin/Ramoplanin A2/Vancomycin is linked to CFN77_15905 [liaS] (relation type not given).
  CFN77_15905 [liaS] activates CFN77_15900 [liaR] by phosphorylation.
  CFN77_15900 [liaR] induces expression of CFN77_15925 [liaI], CFN77_15920 [liaH], CFN77_15915 [liaG], CFN77_15905 [liaS] and CFN77_15900 [liaR].
  CFN77_13910 [desK] activates CFN77_13915 [desR] by phosphorylation.
  CFN77_13915 [desR] induces expression of CFN77_13905 [FAD6].
  Oxygen is linked to CFN77_10960 [resE] (relation type not given).
  CFN77_10960 [resE] activates CFN77_10965 [resD] by phosphorylation.
  CFN77_10965 [resD] induces expression of CFN77_07575 [COX15].
  walK activates CFN77_19450 [vicR] by phosphorylation.
  CFN77_02830 [ydfH] activates CFN77_02835 [ydfI] by phosphorylation.
  CFN77_02835 [ydfI] induces expression of CFN77_02825 [ydfJ].
  Bacitracin is linked to CFN77_13930 [bceS] (relation type not given).
  CFN77_13930 [bceS] activates CFN77_13925 [bceR] by phosphorylation.
  CFN77_13925 [bceR] induces expression of CFN77_13935 [bceA] and CFN77_13940 [bceB].
  The complex of CFN77_08395 [cheA] + CFN77_01970 [mcp] group (CFN77_01970 [mcp], CFN77_02275 [mcp], CFN77_03820 [mcp], CFN77_07090 [mcp], CFN77_15050 [mcp], CFN77_15055 [mcp], CFN77_15060 [mcp], CFN77_15065 [mcp], CFN77_16925 [mcp]) + CFN77_08400 [cheW]/CFN77_11410 [cheW] activates CFN77_08345 [cheY], CFN77_08390 [cheB]/CFN77_04645 [cheBR] and CFN77_07140 [cheV] by phosphorylation.
  CFN77_08390 [cheB]/CFN77_04645 [cheBR] inhibits CFN77_01970 [mcp] group by demethylation.
  CFN77_10750 [cheR]/CFN77_04645 [cheBR] activates CFN77_01970 [mcp] group by methylation.
  CFN77_06775 [arlS] activates CFN77_06770 [arlR] by phosphorylation.
  CFN77_16815 [nisR] induces expression of CFN77_16815 [nisR].
  CFN77_15170 [kinB] activates CFN77_17775 [spo0F] by phosphorylation.
  CFN77_17775 [spo0F] activates CFN77_12975 [spo0B] by phosphorylation.
  CFN77_12975 [spo0B] activates spo0A by phosphorylation.
  CFN77_07115 [kinA] activates CFN77_17775 [spo0F] by phosphorylation.
  CFN77_07375 [kinC] activates spo0A and CFN77_17775 [spo0F] by phosphorylation.
  CFN77_06960 [kinD] activates CFN77_17775 [spo0F] and spo0A by phosphorylation.
  CFN77_06910 [kinE] activates CFN77_17775 [spo0F] and spo0A by phosphorylation.
  Magnesium cation/Citrate is linked to CFN77_03720 [citS] (relation type not given).
  CFN77_03720 [citS] activates CFN77_03725 [citT] by phosphorylation.
  CFN77_03725 [citT] induces expression of CFN77_03735 [citM].
  Succinate/Fumarate is linked to CFN77_02495 [dctS] (relation type not given).
  CFN77_02495 [dctS] activates CFN77_02500 [dctR] by phosphorylation.
  CFN77_02500 [dctR] induces expression of CFN77_02505 [dctA].
  CFN77_02490 [dctP] activates CFN77_02495 [dctS].
  (S)-Malate is linked to dcuS (relation type not given).
  dcuS activates CFN77_15210 [malR].
  CFN77_15210 [malR] induces expression of CFN77_13785 [ME2]/CFN77_14155 [ME2]/CFN77_17735 [ME2] and CFN77_15235 [maeN].
  CFN77_13645 [lytS] activates CFN77_13640 [lytT] by phosphorylation.
  CFN77_13640 [lytT] induces expression of lrgA and lrgB.
  CFN77_01595 [natK] activates CFN77_01600 [natR] by phosphorylation.
  CFN77_01600 [natR] induces expression of the complex of CFN77_01605 [natA] + CFN77_01610 [natB].
  L-Glutamine is linked to CFN77_01560 [glnK]/CFN77_16150 [glnK] (relation type not given).
  CFN77_01560 [glnK]/CFN77_16150 [glnK] activates CFN77_01565 [glnL]/CFN77_16145 [glnL] by phosphorylation.
  CFN77_01565 [glnL]/CFN77_16145 [glnL] induces expression of glsA/CFN77_01555 [glsA] and CFN77_01550 [glnT].
  CFN77_17195 [yesM] activates CFN77_17190 [yesN] by phosphorylation.
  flgM inhibits CFN77_08415 [fliA].

## Genes
  CFN77_13725: PAS domain-containing protein [K07636; EC 2.7.13.3]
  CFN77_13730: response regulator transcription factor [K07658]
  CFN77_04780: alkaline phosphatase [K01077; EC 3.1.3.1]
  CFN77_11920: phosphate ABC transporter substrate-binding protein [K02040]
  CFN77_15855: HAMP domain-containing histidine kinase [K07650; EC 2.7.13.3]
  CFN77_15850: response regulator transcription factor [K07770]
  CFN77_06600: PDZ domain-containing protein [K04771; EC 3.4.21.107]
  CFN77_15845: PDZ domain-containing protein [K04771; EC 3.4.21.107]
  CFN77_06425: flagellin [K02406]
  CFN77_06430: flagellin [K02406]
  CFN77_08415: FliA/WhiG family RNA polymerase sigma factor [K02405]
  motA (CFN77_06975): flagellar motor protein MotA [K02556]
  CFN77_10960: HAMP domain-containing protein [K07651; EC 2.7.13.3]
  CFN77_10965: response regulator transcription factor [K07775]
  CFN77_07575: heme A synthase [K02259; EC 1.17.99.9]
  walK (CFN77_19445): cell wall metabolism sensor histidine kinase WalK [K07652; EC 2.7.13.3]
  CFN77_19450: response regulator transcription factor [K07668]
  dnaA (CFN77_00005): chromosomal replication initiator protein DnaA [K02313]
  CFN77_13930: HAMP domain-containing histidine kinase [K11629; EC 2.7.13.3]
  CFN77_13925: response regulator transcription factor [K11630]
  CFN77_13935: ABC transporter ATP-binding protein [K11631]
  CFN77_13940: ABC transporter permease [K11632]
  dltA (CFN77_13215): D-alanine--poly(phosphoribitol) ligase subunit 1 [K03367; EC 6.1.1.13]
  dltB (CFN77_13210): D-alanyl-lipoteichoic acid biosynthesis protein DltB [K03739]
  dltC (CFN77_13205): D-alanine--poly(phosphoribitol) ligase subunit 2 [K14188; EC 6.1.1.13]
  dltD (CFN77_13200): D-alanyl-lipoteichoic acid biosynthesis protein DltD [K03740]
  mprF (CFN77_04125): bifunctional lysylphosphatidylglycerol flippase/synthetase MprF [K14205; EC 2.3.2.3]
  CFN77_10150: D-alanyl-D-alanine carboxypeptidase family protein [K07260; EC 3.4.17.14]
  CFN77_06775: HAMP domain-containing histidine kinase [K18940; EC 2.7.13.3]
  CFN77_06770: response regulator transcription factor [K18941]
  CFN77_16815: response regulator transcription factor [K20488]
  CFN77_07115: PAS domain-containing sensor histidine kinase [K02491; EC 2.7.13.3]
  CFN77_15170: GHKL domain-containing protein [K07697; EC 2.7.13.3]
  CFN77_15175: kinase [K06347]
  CFN77_07375: PAS domain S-box protein [K07698; EC 2.7.13.3]
  CFN77_06960: sensor histidine kinase [K13532; EC 2.7.13.3]
  CFN77_06910: PAS domain-containing sensor histidine kinase [K13533; EC 2.7.13.3]
  CFN77_17775: response regulator [K02490]
  CFN77_12975: sporulation protein [K06375; EC 2.7.-.-]
  spo0A (CFN77_11530): sporulation transcription factor Spo0A [K07699]
  CFN77_03720: sensor histidine kinase [K11637; EC 2.7.13.3]
  CFN77_03725: response regulator [K11638]
  CFN77_03735: citrate transporter [K11639]
  CFN77_02495: sensor histidine kinase [K11691; EC 2.7.13.3]
  CFN77_02500: response regulator [K11692]
  dcuS (CFN77_15205): two-component system sensor histidine kinase DcuS [K11614; EC 2.7.13.3]
  CFN77_15210: response regulator [K11615]
  CFN77_13785: NAD-dependent malic enzyme [K00027; EC 1.1.1.38]
  CFN77_14155: NAD-dependent malic enzyme [K00027; EC 1.1.1.38]
  CFN77_17735: NAD-dependent malic enzyme [K00027; EC 1.1.1.38]
  CFN77_15235: malate permease [K11616]
  CFN77_13645: sensor histidine kinase [K07704; EC 2.7.13.3]
  CFN77_13640: response regulator [K07705]
  lrgA (CFN77_13635): antiholin-like protein LrgA [K05338]
  lrgB (CFN77_13630): antiholin-like protein LrgB [K05339]
  CFN77_01595: GHKL domain-containing protein [K11640; EC 2.7.13.3]
  CFN77_01600: response regulator transcription factor [K11641]
  CFN77_01605: ATP-binding cassette domain-containing protein [K09697; EC 7.2.2.4]
  CFN77_01610: ABC transporter permease [K09696]
  CFN77_17575: MFS transporter [K08177]
  csrA (CFN77_16955): carbon storage regulator [K03563]
  comX (CFN77_15300): competence pheromone ComX [K02253]
  CFN77_15295: histidine kinase [K07680; EC 2.7.13.3]
  CFN77_15290: response regulator transcription factor [K07691]
  CFN77_17020: sensor histidine kinase [K07777; EC 2.7.13.3]
  CFN77_17015: DNA-binding response regulator [K07692]
  CFN77_13910: sensor histidine kinase [K07778; EC 2.7.13.3]
  CFN77_13915: response regulator transcription factor [K07693]
  CFN77_13905: fatty acid desaturase [K10255; EC 1.14.19.23, 1.14.19.45]
  CFN77_15905: sensor histidine kinase [K11617; EC 2.7.13.3]
  CFN77_15900: response regulator transcription factor [K11618]
  CFN77_15925: hypothetical protein [K11619]
  CFN77_15920: PspA/IM30 family protein [K11620]
  CFN77_15915: DUF4097 domain-containing protein [K11621]
  CFN77_15910: hypothetical protein [K11622]
  CFN77_02830: sensor histidine kinase [K11623; EC 2.7.13.3]
  CFN77_02835: response regulator transcription factor [K11624]
  CFN77_02825: MMPL family transporter [K11625]
  CFN77_17495: P-II family nitrogen regulator [K04751]
  glnA (CFN77_09025): type I glutamate--ammonia ligase [K01915; EC 6.3.1.2]
  CFN77_03350: CoA transferase subunit A [K01034; EC 2.8.3.8, 2.8.3.9]
  CFN77_03355: 3-oxoacid CoA-transferase subunit B [K01035; EC 2.8.3.8, 2.8.3.9]
  CFN77_12680: acetyl-CoA C-acyltransferase [K00626; EC 2.3.1.9]
  CFN77_17820: acetyl-CoA C-acetyltransferase [K00626; EC 2.3.1.9]
  CFN77_02505: dicarboxylate/amino acid:cation symporter [K11103]
  rpoN (CFN77_16380): RNA polymerase sigma-54 factor [K03092]
  CFN77_10750: protein-glutamate O-methyltransferase CheR [K00575; EC 2.1.1.80]
  CFN77_04645: PAS domain S-box protein [K13924; EC 2.1.1.80, 3.1.1.61]
  CFN77_01970: methyl-accepting chemotaxis protein [K03406]
  CFN77_02275: methyl-accepting chemotaxis protein [K03406]
  CFN77_03820: methyl-accepting chemotaxis protein [K03406]
  CFN77_07090: methyl-accepting chemotaxis protein [K03406]
  CFN77_15050: HAMP domain-containing protein [K03406]
  CFN77_15055: methyl-accepting chemotaxis protein [K03406]
  CFN77_15060: HAMP domain-containing protein [K03406]
  CFN77_15065: HAMP domain-containing protein [K03406]
  CFN77_16925: methyl-accepting chemotaxis protein [K03406]
  CFN77_08400: chemotaxis protein CheW [K03408]
  CFN77_11410: purine-binding chemotaxis protein CheW [K03408]
  CFN77_08395: chemotaxis protein CheA [K03407; EC 2.7.13.3]
  CFN77_08345: response regulator [K03413]
  CFN77_08390: chemotaxis response regulator protein-glutamate methylesterase [K03412; EC 3.1.1.61, 3.5.1.44]
  CFN77_07140: chemotaxis protein CheV [K03415]
  CFN77_02490: DctP family TRAP transporter solute-binding subunit [K11688]
  CFN77_01560: sensor histidine kinase [K07717; EC 2.7.13.3]
  CFN77_16150: sensor histidine kinase [K07717; EC 2.7.13.3]
  CFN77_01565: response regulator [K07719]
  CFN77_16145: response regulator [K07719]
  CFN77_01555: glutaminase [K01425; EC 3.5.1.2]
  glsA (CFN77_07550): glutaminase A [K01425; EC 3.5.1.2]
  CFN77_01550: alanine:cation symporter family protein [K11626]
  CFN77_17195: sensor histidine kinase [K07718; EC 2.7.13.3]
  CFN77_17190: response regulator [K07720]
  CFN77_14560: cytochrome ubiquinol oxidase subunit I [K00425; EC 7.1.1.7]
  CFN77_18575: cytochrome ubiquinol oxidase subunit I [K00425; EC 7.1.1.7]
  CFN77_14565: hypothetical protein [K00426; EC 7.1.1.7]
  cydB (CFN77_18570): cytochrome d ubiquinol oxidase subunit II [K00426; EC 7.1.1.7]
  CFN77_03875: low molecular weight phosphotyrosine protein phosphatase [K25307; EC 3.1.3.48]
  CFN77_17115: UDP-N-acetylglucosamine 2-epimerase (non-hydrolyzing) [K01791; EC 5.1.3.14]
  CFN77_09770: pectin esterase [K01051; EC 3.1.1.11]
  CFN77_08475: endoglucanase [K01179; EC 3.2.1.4]
  flgM (CFN77_16985): flagellar biosynthesis anti-sigma factor FlgM [K02398]
